Organism: Asparagus officinalis
Source: MapMan bin assignment (PLAZA 5.0)

Genes assigned to this bin (1):
- evm.TU.AsparagusV1_02.1818.V1.1

MapMan bin: Lipid metabolism > lipid degradation > fatty acid degradation > peroxisomal long-chain acyl-CoA synthetase (LACS6/7)
Identifier: 5.7.3.1
Parent bin: Lipid metabolism > lipid degradation > fatty acid degradation
